Protoporphyrin-IX biosynthesis in Companilactobacillus versmoldensis DSM 14857 = KCTC 3814

Class: Porphyrin-containing compound metabolism. Proteins placed by automatic annotation (unreviewed entries).

Sub-pathway: 5-aminolevulinate from L-glutamyl-tRNA(Glu)
Step 1 of 2: glutamyl-tRNA reductase (EC 1.2.1.70). Genes: hemA (FC27_GL000961, A0A0R1SSM5)
  (S)-4-amino-5-oxopentanoate + tRNA(Glu) + NADP(+) = L-glutamyl-tRNA(Glu) + NADPH + H(+) [RHEA:12344]
Step 2 of 2: glutamate-1-semialdehyde 2,1-aminomutase (EC 5.4.3.8). Genes: hemL (FC27_GL000958, A0A0R1SPX0)
  (S)-4-amino-5-oxopentanoate = 5-aminolevulinate [RHEA:14265]

Sub-pathway: coproporphyrinogen-III from 5-aminolevulinate
Step 1 of 4: porphobilinogen synthase (EC 4.2.1.24). Genes: FC27_GL000959 (A0A0R1SHE5)
  2 5-aminolevulinate = porphobilinogen + 2 H2O + H(+) [RHEA:24064]
